A KEGG organism pathway
Organism: Alteromonas ulvae (Prokaryotes > Bacteria > other Gammaproteobacteria > Alteromonas)
The steps and any description are KEGG's general ones. This genome's genes are matched to them by orthology.
Only part of this genome's gene assignments is listed here.

Genes
dnaK (ACOJR9_07160): molecular chaperone DnaK [K04043]
groL (ACOJR9_18035): (GenBank) chaperonin GroEL [K04077; EC 5.6.1.7]

This pathway is Integrated stress response (ISR) signaling pathway - Alteromonas ulvae.
KEGG pathway auv04156
Class: Cellular Processes > Cell growth and death
